Pathway: Nucleotide excision repair - Streptomyces kordofanensis
KEGG pathway skor03420
Organism: Streptomyces kordofanensis (Prokaryotes > Bacteria > Actinomycetota > Streptomyces)
Genes are placed on KEGG's reference pathway by orthology. The organism may not use every step.
Only part of this genome's gene assignments is listed here.
Class: Genetic Information Processing > Replication and repair

Genes:
  polA (LUW75_19320): DNA polymerase I [K02335; EC 2.7.7.7]
  uvrB (LUW75_19400): excinuclease ABC subunit B [K03702]
